MapMan bin: Cellular respiration > oxidative phosphorylation > NADH dehydrogenase complex > non-core modules > beta subcomplex > component NDUFB2
Species: Durio zibethinus
Database: MapMan bin assignment (PLAZA 5.0)
Identifier: 2.4.1.4.2.2
Parent bin: Cellular respiration > oxidative phosphorylation > NADH dehydrogenase complex > non-core modules > beta subcomplex

Genes assigned to this bin (3):
- Duzib041G0756
- Duzib093G0667
- Duzib116G0823
